Lipid metabolism > sphingolipid biosynthesis > sphingoid long-chain base phosphate phosphatase
Sorghum bicolor, MapMan bin assignment (PLAZA 5.0)

Identifier: 5.4.9
Parent bin: Lipid metabolism > sphingolipid biosynthesis

Genes assigned to this bin (1):
- LOC110437137 (lipid phosphate phosphatase delta)
